Organism: Methyloprofundus sedimenti. Proteins placed by automatic annotation (unreviewed entries).

Sub-pathway: protoheme from protoporphyrin-IX
Step 1 of 1: protoporphyrin ferrochelatase (EC 4.98.1.1); coproporphyrin ferrochelatase (EC 4.99.1.9). Genes: hemH (AU255_06480, A0A1V8M7J6)
  heme b + 2 H(+) = protoporphyrin IX + Fe(2+) [RHEA:22584]
  Fe-coproporphyrin III + 2 H(+) = coproporphyrin III + Fe(2+) [RHEA:49572]

Not placed at a step:
Other members. Genes: AU255_03040 (A0A1V8M678)

Pathway: protoheme biosynthesis (porphyrin-containing compound metabolism) in Methyloprofundus sedimenti.
